Phosphorylation of Emi1

Organism: Rattus norvegicus
Source: Reactome R-RNO-176417

Inferred computationally, by protein orthology, from the curated human pathway; names of forms and residue numbers follow that pathway's proteins.

Part of: Regulation of APC/C activators between G1/S and early anaphase

Steps (the source gives no order):

(1) Phosphorylation of the Emi1 DSGxxS degron by Cyclin B:Cdc2
Equation: ATP + Emi1:Cdc20/Cdh1 complex → Phospho-Emi1(Ser 182):Cdc20/Cdh1 complexes + ADP
Compartment: nucleoplasm
Catalysed by: CCNB1:p-T161-CDK1, cyclin-dependent protein serine/threonine kinase activity (EC 2.7.11.22)
Where:
  Emi1:Cdc20/Cdh1 complex = complex of Cdc20/Cdh1, B0BNA4
  Cdc20/Cdh1 = any of CDC20, FZR1, p-FZR1
  p-FZR1: with phosphorylated residue
  Phospho-Emi1(Ser 182):Cdc20/Cdh1 complexes = complex of p-S182-FBXO5 homologue B0BNA4, Cdc20/Cdh1
  p-S182-FBXO5 homologue B0BNA4: with O-phospho-L-serine at 182
  CCNB1:p-T161-CDK1 = complex of p-T161-CDK1 (Cdk1), CCNB1
  p-T161-CDK1 (Cdk1): with O-phospho-L-threonine at 161
References, PMID: 12791267
Follows, from another pathway: Dephosphorylation of nuclear Cyclin B1:phospho-Cdc2 (Thr 14, Tyr15) complexes by Cdc25 phosphatases (in Cyclin A/B1/B2 associated events during G2/M transition); Association of Emi1 with Cdh1 (in Regulation of APC/C activators between G1/S and early anaphase); Association of Emi1 with Cdc20 (in Regulation of APC/C activators between G1/S and early anaphase)
Leads on, in another pathway, to: Phosphorylated Emi1 binds the beta-TrCP in the SCF complex (in SCF-beta-TrCP mediated degradation of Emi1)

(2) Phosphorylation of the Emi1 DSGxxS degron by Plk1
Equation: 2 ATP + Emi1:Cdc20/Cdh1 complex → phospho-Emi1(Ser 145, Ser 149):Cdc20/Cdh1 complexes + 2 ADP
Compartment: nucleoplasm
Catalysed by: p-T210-PLK1 (Plk1), protein serine/threonine kinase activity (EC 2.7.11.-)
Where:
  phospho-Emi1(Ser 145, Ser 149):Cdc20/Cdh1 complexes = complex of Cdc20/Cdh1, p-S145,S149-FBXO5 homologue B0BNA4
  p-S145,S149-FBXO5 homologue B0BNA4: with O-phospho-L-serine at 145, O-phospho-L-serine at 149
  p-T210-PLK1 (Plk1): with O-phospho-L-threonine at 210
References, PMID: 15469984
Follows, from another pathway: Association of Emi1 with Cdh1 (in Regulation of APC/C activators between G1/S and early anaphase); Association of Emi1 with Cdc20 (in Regulation of APC/C activators between G1/S and early anaphase)
Leads on, in another pathway, to: Phosphorylated Emi1 binds the beta-TrCP in the SCF complex (in SCF-beta-TrCP mediated degradation of Emi1)

Members (6): B0BNA4, Ccnb1, Cdc20, Cdk1, Fzr1, Plk1